Protein modification > lipidation > N-terminal myristoylation
Malus domestica, MapMan bin assignment (PLAZA 5.0)

Identifier: 18.3.1
Parent bin: Protein modification > lipidation
Child terms with annotated genes: Protein modification > lipidation > N-terminal myristoylation > N-myristoyltransferase (3)

Protein modification > lipidation > N-terminal myristoylation > N-myristoyltransferase (3):
MD02G1082900, MD02G1083000, MD15G1211000
